# Platelet activation - Monodelphis domestica (gray short-tailed opossum)
KEGG pathway mdo04611
Organism: Monodelphis domestica (gray short-tailed opossum) (Eukaryotes > Animals > Mammals > Didelphimorphia)
The steps and any description are KEGG's general ones. This genome's genes are matched to them by orthology.
Class: Organismal Systems > Immune system

Interactions and regulation (reference wiring, genes placed by orthology)
  Key: -> activation, -| inhibition, => induced expression, =| repressed expression, --- binding, -+- dissociation, ..> indirect effect, -/- lost interaction, ... state change.
  Thromboxane A2 -> TBXA2R
  TBXA2R -> GNA13; GNAQ
  GNA13 -> ARHGEF12
  ARHGEF12 -> RHOA
  RHOA -> ROCK1/ROCK2
  ROCK1/ROCK2 -> PPP1CC group (PPP1CC, PPP1CA, PPP1CB, PPP1R12A) (phosphorylation)
  PPP1CC group -> MYL12B/100012236 [MYL12] (dephosphorylation)
  GNAQ -> PLCB3 group (PLCB3, PLCB1, PLCB2, PLCB4)
  PLCB3 group -> D-myo-Inositol 1,4,5-trisphosphate; Diacylglycerol
  D-myo-Inositol 1,4,5-trisphosphate -> ITPR1/ITPR2/ITPR3
  Diacylglycerol -> PRKCZ group (PRKCZ, PRKCI, 100020001 [PRKCZ], 100020306 [PRKCZ], 100617582 [PRKCZ], 103103873 [PRKCZ]); RASGRP1
  RASGRP1 -> RAP1A/RAP1B
  RASGRP1 -> PLA2G4E group (PLA2G4E, PLA2G4A, PLA2G4C, PLA2G4D, 100029998 [PLA2G4], 100030037 [PLA2G4]) (indirect effect)
  RAP1A/RAP1B -> APBB1IP
  APBB1IP -> TLN2/TLN1
  TLN2/TLN1 -> ITGA2B/ITGB3
  ITGA2B/ITGB3 -> GNA13
  ITGA2B/ITGB3 --- FGA/FGB/FGG
  GNA13 -> SRC
  SRC -> ARHGAP35 (phosphorylation)
  ARHGAP35 -| RHOA
  PLA2G4E group -> Arachidonate
  PRKCZ group -> RAP1A/RAP1B
  F2 -> F2R/100015541 [F2RL3]/100015642 [F2RL3]
  F2R/100015541 [F2RL3]/100015642 [F2RL3] -> GNA13; GNAQ
  ATP -> P2RX1
  STIM1 -> ORAI1 (indirect effect)
  ADP -> P2RX1; P2RY1; P2RY12
  P2RY1 -> GNAQ
  P2RY12 -> GNAI1/GNAI3/GNAI2
  GNAI1/GNAI3/GNAI2 -> PIK3CG/PIK3R5
  GNAI1/GNAI3/GNAI2 -| ADCY1 group (ADCY1, ADCY2, ADCY3, ADCY4, ADCY5, ADCY7, ADCY8, ADCY9)
  ADCY1 group -> 3',5'-Cyclic AMP
  3',5'-Cyclic AMP -| ITPR1/ITPR2/ITPR3
  3',5'-Cyclic AMP -> PRKACB/PRKACA/100032298 [PKA]
  PRKACB/PRKACA/100032298 [PKA] -> VASP (phosphorylation)
  VASP -> ACTB group (ACTB, ACTG1, 100011313 [ACTB_G1], 100016601 [ACTB_G1], 100020439 [ACTB_G1], 100024060 [ACTB_G1], 100028958 [ACTB_G1], 100029767 [ACTB_G1], 103096124 [ACTB_G1])
  ACTB group -> ITGA2B/ITGB3
  Calcium cation -> MYLK3/MYLK/MYLK4; RASGRP1
  MYLK3/MYLK/MYLK4 -> MYL12B/100012236 [MYL12] (phosphorylation)
  COL1A1/COL1A2/COL3A1 -> 100028228 [GP6]; ITGA2/ITGB1
  100028228 [GP6] --- LYN; FYN; FCER1G
  FCER1G --- SYK
  FCER1G -> PIK3CA group (PIK3CA, PIK3CB, PIK3CD, PIK3R5, PIK3R1, PIK3R2, PIK3R3)
  PIK3CA group -> the complex of LCP2 + BTK + PLCG2; AKT2/AKT1/AKT3 (indirect effect)
  AKT2/AKT1/AKT3 -> NOS3 (phosphorylation)
  NOS3 -> Nitric oxide
  Nitric oxide -> GUCY1A1 group (GUCY1A1, GUCY1A2, GUCY1B1, 100028289 [GUCY1B])
  GUCY1A1 group -> 3',5'-Cyclic GMP
  3',5'-Cyclic GMP -> PRKG1/PRKG2
  PRKG1/PRKG2 -> MAPK12 group (MAPK12, MAPK11, MAPK14, MAPK13)
  MAPK12 group -> MAPK3/MAPK1
  MAPK3/MAPK1 -> PLA2G4E group (indirect effect)
  FYN -> FCER1G (phosphorylation)
  LYN -> FCER1G (phosphorylation)
  ITGA2/ITGB1 -> PIK3CA group
  Prostaglandin I2 -> PTGIR
  PTGIR -> GNAS/100029582 [GNAS]
  GNAS/100029582 [GNAS] -> ADCY1 group
  Phosphatidylinositol-3,4,5-trisphosphate -> RASGRP1; AKT2/AKT1/AKT3
  SYK -> PLCG2
  PLCG2 -> D-myo-Inositol 1,4,5-trisphosphate; Diacylglycerol
  ADAMTS13 -| VWF
  VWF -> the complex of GP1BA + GP9
  the complex of GP1BA + GP9 --- LYN
  the complex of GP1BA + GP9 -> PIK3CA group
  PTGS1/100016853 [PTGS1] -> Prostaglandin H2; Prostaglandin G2
  TBXAS1 -> Thromboxane A2

Genes
  PTGS1 (100016779): prostaglandin G/H synthase 1 [K00509; EC 1.14.99.1]
  100016853: prostaglandin G/H synthase 1-like [K00509; EC 1.14.99.1]
  MYLK3 (100015876): myosin light chain kinase 3 [K00907; EC 2.7.11.18]
  MYLK (100019648): myosin light chain kinase [K00907; EC 2.7.11.18]
  MYLK4 (100021377): myosin light chain kinase family member 4 [K00907; EC 2.7.11.18]
  PIK3CA (100010412): phosphatidylinositol-4,5-bisphosphate 3-kinase catalytic subunit alpha [K00922; EC 2.7.1.153]
  PIK3CB (100017332): phosphatidylinositol-4,5-bisphosphate 3-kinase catalytic subunit beta [K00922; EC 2.7.1.153]
  PIK3CD (100024769): phosphatidylinositol-4,5-bisphosphate 3-kinase catalytic subunit delta [K00922; EC 2.7.1.153]
  F2 (100015821): coagulation factor II, thrombin [K01313; EC 3.4.21.5]
  TBXAS1 (100023523): thromboxane [K01832; EC 5.3.99.5]
  PIK3R5 (100012464): phosphoinositide-3-kinase regulatory subunit 5 [K02649, K21290]
  PIK3R1 (100019317): phosphoinositide-3-kinase regulatory subunit 1 [K02649]
  PIK3R2 (100032726): phosphoinositide-3-kinase regulatory subunit 2 [K02649]
  PIK3R3 (100616957): phosphoinositide-3-kinase regulatory subunit 3 [K02649]
  VWF (100014453): von Willebrand factor [K03900]
  FGA (100024376): fibrinogen alpha chain [K03903]
  FGB (100024397): fibrinogen beta chain [K03904]
  FGG (100024349): fibrinogen gamma chain [K03905]
  F2R (100010071): coagulation factor II thrombin receptor [K03914]
  100015541: proteinase-activated receptor 4-like [K04236]
  100015642: proteinase-activated receptor 4-like [K04236]
  PTGIR (100021479): prostaglandin I2 (prostacyclin) receptor (IP) [K04263]
  TBXA2R (100010675): thromboxane A2 receptor [K04264]
  P2RY1 (100020509): purinergic receptor P2Y1 [K04270]
  P2RY12 (100618708): purinergic receptor P2Y12 [K04298]
  PRKACB (100011211): protein kinase cAMP-activated catalytic subunit beta [K04345; EC 2.7.11.11]
  PRKACA (100026861): protein kinase cAMP-activated catalytic subunit alpha [K04345; EC 2.7.11.11]
  100032298: cAMP-dependent protein kinase catalytic subunit alpha [K04345; EC 2.7.11.11]
  RASGRP1 (100031728): RAS guanyl releasing protein 1 [K04350]
  RAP1A (100033128): RAP1A, member of RAS oncogene family [K04353]
  MAPK3 (100012916): mitogen-activated protein kinase 3 [K04371; EC 2.7.11.24]
  MAPK1 (100028096): mitogen-activated protein kinase 1 [K04371; EC 2.7.11.24]
  MAPK12 (100010279): mitogen-activated protein kinase 12 [K04441; EC 2.7.11.24]
  MAPK11 (100010891): mitogen-activated protein kinase 11 [K04441; EC 2.7.11.24]
  MAPK14 (100026324): mitogen-activated protein kinase 14 [K04441; EC 2.7.11.24]
  MAPK13 (100028821): mitogen-activated protein kinase 13 [K04441; EC 2.7.11.24]
  AKT2 (100014564): AKT serine/threonine kinase 2 [K04456; EC 2.7.11.1]
  AKT1 (100019947): AKT serine/threonine kinase 1 [K04456; EC 2.7.11.1]
  AKT3 (100027373): AKT serine/threonine kinase 3 [K04456; EC 2.7.11.1]
  RHOA (100021110): ras homolog family member [K04513]
  ROCK1 (100618269): Rho associated coiled-coil containing protein kinase 1 [K04514; EC 2.7.11.39]
  GNAI1 (100013052): G protein subunit alpha i1 [K04630]
  GNAI3 (100030095): G protein subunit alpha i3 [K04630]
  GNAI2 (100032986): G protein subunit alpha i2 [K04630]
  GNAS (100021523): GNAS complex locus [K04632]
  100029582: guanine nucleotide-binding protein G(s) subunit alpha [K04632]
  GNAQ (100011605): G protein subunit alpha q [K04634]
  GNA13 (100024566): G protein subunit alpha 13 [K04639]
  ITPR1 (100013305): inositol 1,4,5-trisphosphate receptor type 1 [K04958]
  ITPR2 (100010212): inositol 1,4,5-trisphosphate receptor type 2 [K04959]
  ITPR3 (100025596): inositol 1,4,5-trisphosphate receptor type 3 [K04960]
  P2RX1 (100031997): purinergic receptor P2X 1 [K05215]
  100011313: actin, cytoplasmic 1 [K05692]
  ACTB (100011351): actin beta [K05692]
  100016601: actin, cytoplasmic 1-like [K05692]
  100020439: actin, cytoplasmic 1-like [K05692]
  100024060: actin, cytoplasmic 1-like [K05692]
  ACTG1 (100025924): actin gamma 1 [K05692]
  100028958: actin, cytoplasmic 1-like [K05692]
  100029767: actin, cytoplasmic type 5 [K05692]
  103096124: actin, cytoplasmic 1-like [K05692]
  FYN (100022459): FYN proto-oncogene, Src family tyrosine kinase [K05703; EC 2.7.10.2]
  SRC (100029391): SRC proto-oncogene, non-receptor tyrosine kinase [K05704; EC 2.7.10.2]
  ITGB1 (100018342): integrin subunit beta 1 [K05719]
  ARHGAP35 (100016706): Rho GTPase activating protein 35 [K05732]
  LYN (100616821): LYN proto-oncogene, Src family tyrosine kinase [K05854; EC 2.7.10.2]
  SYK (100028356): tyrosine-protein kinase SYK [K05855; EC 2.7.10.2]
  PLCB3 (100031263): phospholipase [K05858; EC 3.1.4.11]
  PLCB1 (100031660): phospholipase [K05858; EC 3.1.4.11]
  PLCB2 (100031869): phospholipase [K05858; EC 3.1.4.11]
  PLCB4 (100033281): phospholipase [K05858; EC 3.1.4.11]
  PLCG2 (100027579): phospholipase [K05859; EC 3.1.4.11]
  PRKCI (100010646): protein kinase [K06069; EC 2.7.11.13]
  COL1A1 (100019354): collagen type I alpha 1 chain [K06236]
  COL1A2 (100032285): collagen alpha-2(I) chain-like [K06236]
  GP1BA (103097785): glycoprotein Ib platelet alpha subunit [K06261]
  GP9 (100028428): glycoprotein IX platelet [K06263]
  100028228: platelet glycoprotein VI-like [K06264]
  PPP1CC (100019898): protein phosphatase 1 catalytic subunit gamma [K06269; EC 3.1.3.16]
  PPP1CA (100029055): protein phosphatase 1 catalytic subunit alpha [K06269; EC 3.1.3.16]
  PPP1CB (100031298): protein phosphatase 1 catalytic subunit beta [K06269; EC 3.1.3.16]
  PPP1R12A (100019488): protein phosphatase 1 regulatory subunit 12A [K06270]
  TLN2 (100016699): talin 2 [K06271]
  TLN1 (100028083): talin 1 [K06271]
  VASP (103099139): vasodilator-stimulated phosphoprotein [K06274]
  ITGA2B (100023354): integrin subunit alpha 2b [K06476]
  ITGA2 (100031498): integrin subunit alpha 2 [K06481]
  ITGB3 (100025359): integrin subunit beta 3 [K06493]
  LCP2 (100026299): lymphocyte cytosolic protein 2 [K07361]
  BTK (100022891): Bruton tyrosine kinase [K07370; EC 2.7.10.2]
  PRKG1 (100023016): protein kinase, cGMP-dependent, type I [K07376; EC 2.7.11.12]
  ARHGEF12 (100030904): Rho guanine nucleotide exchange factor 12 [K07532]
  RAP1B (100014092): RAP1B, member of RAS oncogene family [K07836]
  FCER1G (100032759): Fc fragment of IgE receptor Ig [K07983]
  ADCY1 (100030463): adenylate cyclase 1 [K08041; EC 4.6.1.1]
  ADCY2 (100013164): adenylate cyclase 2 [K08042; EC 4.6.1.1]
  ADCY3 (100025332): adenylate cyclase 3 [K08043; EC 4.6.1.1]
  ADCY4 (100030872): adenylate cyclase 4 [K08044; EC 4.6.1.1]
  ADCY5 (100019274): adenylate cyclase 5 [K08045; EC 4.6.1.1]
  ADCY7 (100013823): adenylate cyclase 7 [K08047; EC 4.6.1.1]
  ADCY8 (100026554): adenylate cyclase 8 [K08048; EC 4.6.1.1]
  ADCY9 (100013831): adenylate cyclase 9 [K08049; EC 4.6.1.1]
  SNAP23 (100010135): synaptosome associated protein 23 [K08508]
  VAMP8 (100030044): vesicle associated membrane protein 8 [K08512]
  ADAMTS13 (100018539): ADAM metallopeptidase with thrombospondin type 1 motif 13 [K08627; EC 3.4.24.87]
  GUCY1A1 (100017038): guanylate cyclase 1 soluble subunit alpha [K12318; EC 4.6.1.2]
  GUCY1A2 (100027037): guanylate cyclase 1 soluble subunit alpha 2 [K12318; EC 4.6.1.2]
  GUCY1B1 (100024008): guanylate cyclase 1 soluble subunit beta [K12319; EC 4.6.1.2]
  100028289: guanylate cyclase soluble subunit beta-2-like [K12319; EC 4.6.1.2]
  100012236: myosin regulatory light polypeptide 9 [K12757]
  MYL12B (100012278): myosin light chain 12B [K12757]
  NOS3 (100018035): nitric oxide synthase 3 [K13242; EC 1.14.13.39]
  ORAI1 (100015978): ORAI calcium release-activated calcium modulator 1 [K16056]
  STIM1 (100016753): stromal interaction molecule 1 [K16059]
  PLA2G4E (100009808): phospholipase A2 group IVE [K16342; EC 3.1.1.4]
  PLA2G4A (100024859): phospholipase A2 group IVA [K16342; EC 3.1.1.4]
  PLA2G4C (100029983): phospholipase A2 group IVC [K16342; EC 3.1.1.4]
  100029998: cytosolic phospholipase A2 gamma-like [K16342; EC 3.1.1.4]
  100030037: cytosolic phospholipase A2 gamma-like [K16342; EC 3.1.1.4]
  PLA2G4D (100620032): phospholipase A2 group IVD [K16342; EC 3.1.1.4]
  ROCK2 (100032706): Rho associated coiled-coil containing protein kinase 2 [K17388; EC 2.7.11.39]
  APBB1IP (100025059): amyloid beta precursor protein binding family [K17704]
  100020001: protein kinase [K18952; EC 2.7.11.13]
  100020306: protein kinase [K18952; EC 2.7.11.13]
  PRKCZ (100030202): protein kinase [K18952; EC 2.7.11.13]
  100617582: protein kinase [K18952; EC 2.7.11.13]
  103103873: mucin-16-like [K18952; EC 2.7.11.13]
  PRKG2 (100014568): protein kinase, cGMP-dependent, type II [K19477; EC 2.7.11.12]
  COL3A1 (100028423): collagen type III alpha 1 chain [K19720]
  PIK3CG (100009879): phosphatidylinositol-4,5-bisphosphate 3-kinase catalytic subunit gamma [K21289; EC 2.7.1.153]
